Organism: Quercus lobata
Source: MapMan bin assignment (PLAZA 5.0)

Genes assigned to this bin (3):
- LOC115950612 (uncharacterized LOC115950612)
- QL12p027615
- LOC115979902 (RING/U-box superfamily protein)

MapMan bin: Protein homeostasis > ubiquitin-proteasome system > ubiquitin-fold protein conjugation > ubiquitin conjugation (ubiquitylation) > ubiquitin-ligase E3 activities > RING-domain E3 ligase activities > RING-H2-class ligase activities > ubiquitin protein ligase (RFI2)
Identifier: 19.2.2.1.4.3.3.6
Parent bin: Protein homeostasis > ubiquitin-proteasome system > ubiquitin-fold protein conjugation > ubiquitin conjugation (ubiquitylation) > ubiquitin-ligase E3 activities > RING-domain E3 ligase activities > RING-H2-class ligase activities
